Methane metabolism - Debaryomyces hansenii
KEGG pathway dha00680
Organism: Debaryomyces hansenii (Eukaryotes > Fungi > Ascomycetes > Pichiomycetes)
Projected from a reference pathway through KEGG orthologs, so not all of it need apply to this organism.
Class: Metabolism > Energy metabolism

Formaldehyde assimilation, xylulose monophosphate pathway (module M00344, complete in this genome)
(1) Formaldehyde => Glycerone. D-Xylulose 5-phosphate + Formaldehyde <=> D-Glyceraldehyde 3-phosphate + Glycerone (R01440, EC 2.2.1.3). Catalysed by dihydroxyacetone synthase: DEHA2B00616g, DEHA2F00968g.
(2) Glycerone => Glycerone phosphate. ATP + Glycerone <=> ADP + Glycerone phosphate (R01011, EC 2.7.1.29). Catalysed by triose/dihydroxyacetone kinase / FAD-AMP lyase (cyclizing): DEHA2A03542g, DEHA2A12342g, DEHA2B12892g, DEHA2F01034g.
(3) Glycerone phosphate <=> D-Fructose 1,6-bisphosphate. D-Fructose 1,6-bisphosphate <=> Glycerone phosphate + D-Glyceraldehyde 3-phosphate (R01068, EC 4.1.2.13). Catalysed by fructose-bisphosphate aldolase, class II: DEHA2D17798g.
(4) D-Fructose 1,6-bisphosphate => D-Fructose 6-phosphate. D-Fructose 1,6-bisphosphate + H2O <=> D-Fructose 6-phosphate + Orthophosphate (R00762, EC 3.1.3.11). Catalysed by fructose-1,6-bisphosphatase I: DEHA2F01100g.

Serine biosynthesis, glycerate-3P => serine (module M00020, complete in this genome)
(1) 3-Phospho-D-glycerate => 3-Phosphonooxypyruvate. 3-Phospho-D-glycerate + NAD+ <=> 3-Phosphonooxypyruvate + NADH + H+ (R01513, EC 1.1.1.95). Catalysed by D-3-phosphoglycerate dehydrogenase / 2-oxoglutarate reductase: DEHA2B11000g.
(2) 3-Phosphonooxypyruvate => O-Phospho-L-serine. O-Phospho-L-serine + 2-Oxoglutarate <=> 3-Phosphonooxypyruvate + L-Glutamate (R04173, EC 2.6.1.52). Catalysed by phosphoserine aminotransferase: DEHA2F02200g.
(3) O-Phospho-L-serine => L-Serine. O-Phospho-L-serine + H2O <=> L-Serine + Orthophosphate (R00582, EC 3.1.3.3). Catalysed by phosphoserine phosphatase: DEHA2G03850g.

Further reactions
- Glycine => L-Serine. 5,10-Methylenetetrahydrofolate + Glycine + H2O <=> Tetrahydrofolate + L-Serine (R00945, EC 2.1.2.1). Catalysed by glycine hydroxymethyltransferase: DEHA2E06600g.
- L-Serine => Hydroxypyruvate. L-Serine + Glyoxylate <=> Hydroxypyruvate + Glycine (R00588, EC 2.6.1.45). Catalysed by alanine-glyoxylate transaminase / serine-glyoxylate transaminase / serine-pyruvate transaminase: DEHA2E01694g, DEHA2G07854g.
- 2-Phospho-D-glycerate <=> Phosphoenolpyruvate. 2-Phospho-D-glycerate <=> Phosphoenolpyruvate + H2O (R00658, EC 4.2.1.11). Catalysed by enolase 1/2/3: DEHA2D02112g, DEHA2G14058g.
- Acetate <=> Acetyl-CoA. ATP + Acetate + CoA <=> AMP + Diphosphate + Acetyl-CoA (R00235, EC 6.2.1.1). Catalysed by acetyl-CoA synthetase: DEHA2D12606g, DEHA2E05676g.
- D-Fructose 6-phosphate => D-Fructose 1,6-bisphosphate. ATP + D-Fructose 6-phosphate <=> ADP + D-Fructose 1,6-bisphosphate (R00756, EC 2.7.1.11). Catalysed by 6-phosphofructokinase 1: DEHA2D10186g, DEHA2G20768g.
- L-Serine => 5,10-Methylenetetrahydromethanopterin. L-Serine + 5,6,7,8-Tetrahydromethanopterin <=> 5,10-Methylenetetrahydromethanopterin + Glycine + H2O (R09099, EC 2.1.2.1). Catalysed by glycine hydroxymethyltransferase: DEHA2E06600g.
- 2-Phospho-D-glycerate <=> 3-Phospho-D-glycerate (R01518, EC 5.4.2.11). Catalysed by 2,3-bisphosphoglycerate-dependent phosphoglycerate mutase: DEHA2D12760g, DEHA2E21054g.
- Formate => CO2. Formate + NAD+ <=> H+ + CO2 + NADH (R00519, EC 1.17.1.9). Catalysed by formate dehydrogenase: DEHA2A01408g, DEHA2G19360g.
- S-(Hydroxymethyl)glutathione => S-Formylglutathione. S-(Hydroxymethyl)glutathione + NAD+ <=> S-Formylglutathione + NADH + H+ (R06983, EC 1.1.1.284). Catalysed by S-(hydroxymethyl)glutathione dehydrogenase / alcohol dehydrogenase: DEHA2G05808g.
- S-Formylglutathione => Formate. S-Formylglutathione + H2O <=> Formate + Glutathione (R00527, EC 3.1.2.12). Catalysed by S-formylglutathione hydrolase: DEHA2E04708g.

Modules complete in this genome
- Serine biosynthesis, glycerate-3P => serine (M00020)
- Formaldehyde assimilation, xylulose monophosphate pathway (M00344)
